ccl25a
Organism: Danio rerio

Receptors in cell-cell communication lists:
ackr4a: listed by ConnectomeDB2025; inferred from the human pair; PMID 23341447, 32480426
ccr10: listed by ConnectomeDB2025; inferred from the human pair; PMID 10706668
ccr7: listed by ConnectomeDB2025; inferred from the human pair; PMID 11970971, 22221265, 9507024, 9585422